# Nucleotide metabolism > purines > catabolism > NSH1-NSH2 nucleoside hydrolase heterodimer > component NSH1

Organism: Lolium perenne
Source: MapMan bin assignment (PLAZA 5.0)

Genes assigned to this bin (2):
- V3.Lp_chr5_0G18826
- V3.Lp_chr7_0.1G4600

Identifier: 6.1.5.3.1
Parent bin: Nucleotide metabolism > purines > catabolism > NSH1-NSH2 nucleoside hydrolase heterodimer
